Clusters of the STRING functional association network
Organism: Avibacterium paragallinarum

Lipopolysaccharide biosynthesis, and Glycosyl transferase, family 9: gmhB, gmhA, rfaQ_1, sunS, KKB00361.1, kdkA, rfaQ_2, rfaD, WaaF, rfaC, KKB00115.1, lpxD, lpxA, lpxB, htrB, hldE, osmY, diaA, KKA98952.1, lpoA, rsmI, yciO, kdsA, kpsF, KKA99176.1, kdsB, ycaR, lpxK, msbA_1, msbB, lpxH, lpxC
Lipopolysaccharide biosynthesis: gmhB, gmhA, rfaQ_1, sunS, KKB00361.1, kdkA, rfaQ_2, rfaD, WaaF, rfaC, KKB00115.1, lpxD, lpxA, lpxB, htrB, hldE, kdsA, kpsF, KKA99176.1, kdsB, ycaR, lpxK, msbA_1, msbB, lpxH, lpxC
Lipopolysaccharide biosynthesis: KKB00361.1, lpxD, lpxA, lpxB, kdsA, kpsF, KKA99176.1, kdsB, lpxK, lpxH, lpxC
Lipid A biosynthesis, and Lipopolysaccharide biosynthesis: KKB00361.1, lpxA, kdsB, lpxK, lpxC
Lipopolysaccharide biosynthesis: gmhB, gmhA, rfaD, WaaF, rfaC, KKB00115.1, hldE
Mixed, incl. GmhA/DiaA, and rRNA 2-O-methylation: osmY, diaA, KKA98952.1, lpoA, rsmI
Mixed, incl. Glycerophospholipid metabolism, and Horizontal gene transfer: KKB00441.1, KKB00443.1, KKB00444.1, KKB00445.1, KKB00446.1, PilQ, dam_2, KKB00235.1, pssA, serB, KKB00116.1, hisS, KKB00119.1, sdcS_2, ynbA, KKB00122.1, KKB00123.1, tqsA, rlmN, pilW, smf, KKA99859.1, epsE, epsF, pppA, KKA98766.1, psd, KKA98768.1, metX, pgpA, cls, pgpB, KKA99431.1, pgsA, KKA98717.1, KKA98591.1, KKA98592.1, comEA, KKA98439.1, KKA98481.1, KKA98482.1, yqiC
Mixed, incl. Glycerophospholipid metabolism, and Tetratricopeptide repeat: pssA, serB, KKB00116.1, hisS, KKB00119.1, sdcS_2, ynbA, KKB00122.1, KKB00123.1, tqsA, rlmN, pilW, KKA98766.1, psd, KKA98768.1, metX, pgpA, cls, pgpB, pgsA, KKA98717.1, KKA98591.1, KKA98592.1
Mixed, incl. Glycerolipid biosynthetic process, and Tetratricopeptide repeat: KKB00116.1, hisS, KKB00119.1, sdcS_2, ynbA, KKB00122.1, KKB00123.1, tqsA, rlmN, pilW
Mixed, incl. AI-2E family transporter, and Cytidylyltransferase family: sdcS_2, ynbA, KKB00122.1, KKB00123.1, tqsA
Mixed, incl. Alpha/beta hydrolase fold, and L-serine biosynthetic process: pssA, serB, psd, metX, KKA98717.1
Horizontal gene transfer, and Protein secretion by the type II secretion system: KKB00443.1, KKB00444.1, PilQ, KKB00235.1, smf, KKA99859.1, epsE, epsF, pppA, KKA99431.1, comEA, KKA98439.1, KKA98481.1, KKA98482.1, yqiC
Establishment of competence for transformation, and Secretion: KKB00443.1, KKB00444.1, PilQ, epsE, epsF
Horizontal gene transfer, and Subunit ChlI of Mg-chelatase: KKB00235.1, smf, KKA99859.1, KKA99431.1, KKA98439.1, yqiC
Mixed, incl. tRNA wobble uridine modification, and Hedgehog signalling/DD-peptidase zinc-binding domain superfamily: cmoB, KKA98930.1, KKA98932.1, KKA99408.1, KKA98933.1, KKA99112.1, yhbU, cmoA_2
ATP synthesis: atpC, atpD, atpG, atpA, atpH, atpF, atpE, atpB
Mixed, incl. Prosthetic group metabolic process, and Molybdate ion transport: napD, napA, napG, napH, KKB00245.1, napC, mobA, mobB, mogA, selA, KKA99934.1, KKA99889.1, fdhE, fdnI, fdnH, FdnG, KKA99668.1, fdhD, moeB, moeA, moaA, moaC, moaD, moaE, serS, selD, cysA, modB, modA, modE, nrfA, nrfB, fdoH, NrfD, KKA98526.1, yedZ, msrP
Mixed, incl. 4Fe-4S ferredoxin-type, iron-sulphur binding domain, and Molybdopterin oxidoreductase: napD, napA, napG, napH, KKB00245.1, napC, selA, fdhE, fdnI, fdnH, FdnG, KKA99668.1, fdhD, serS, selD, nrfA, nrfB, fdoH, NrfD
Mixed, incl. Multiheme cytochrome superfamily, and Nitrate assimilation: napD, napA, napG, napH, KKB00245.1, napC, nrfA, nrfB, fdoH, NrfD
Multiheme cytochrome superfamily, and Molydopterin dinucleotide binding domain: napA, napG, napH, KKB00245.1, napC
Formate dehydrogenase (NAD+) activity, and Formate oxidation: fdhE, fdnI, fdnH, FdnG, KKA99668.1
Prosthetic group metabolic process, and Molybdate ion transport: mobA, mobB, mogA, KKA99934.1, KKA99889.1, moeB, moeA, moaA, moaC, moaD, moaE, cysA, modB, modA, modE, KKA98526.1, yedZ, msrP
Prosthetic group metabolic process, and Molybdate ion transport: mobA, mobB, mogA, moeA, moaA, moaC, moaD, moaE, cysA, modB, modA, modE
Prosthetic group metabolic process: mogA, moeA, moaA, moaC, moaD, moaE
Signaling, and Heavy-metal-associated domain: KKB00525.1, KKB00526.1, NarQ, KKB00272.1, cueR, KKB00380.1, RsuA, ompR, basR_2, qseC_3, KKB00160.1, KKA99867.1, arcA, merA, copA, KKA99672.1, KKA98870.1, QseC, KKA99206.1, arcB_1
Phosphorelay signal transduction system, and Heavy-metal-associated domain: KKB00525.1, KKB00526.1, NarQ, ompR, basR_2, qseC_3, KKA99867.1, arcA, merA, copA, KKA99672.1, KKA98870.1, QseC, KKA99206.1, arcB_1
Phosphorelay signal transduction system: basR_2, qseC_3, arcA, KKA98870.1, QseC, arcB_1
Heavy-metal-associated domain, and Cation efflux family: KKB00525.1, KKB00526.1, merA, copA, KKA99672.1
Ferritin, and Universal stress protein family: UspE, KKA98961.1, ftnA_1, ftnA_2, ompW
Mixed, incl. Amino acid transport, and Type 1 protein exporter: KKB00504.1, cydD_2, KKB00550.1, tcyC, KKA99998.1, KKA99999.1, KKA99587.1, PutP, putA_2, mleN_2, CydD, msbA_2, KKA99211.1, pxpA, KKA99213.1, kipI, KKA99426.1, KKA99215.1, KKA99216.1, cstA, ybeZ, ybeY, ybaN, KKA98453.1, arsC, perM, artP, artI_2, artQ, artM, corC, lnt, cydA, cydB, YbgE
Mixed, incl. Type 1 protein exporter, and Amino acid transport: cydD_2, KKB00550.1, tcyC, KKA99998.1, KKA99999.1, CydD, msbA_2, ybeZ, ybeY, ybaN, KKA98453.1, arsC, perM, artP, artI_2, artQ, artM, corC, lnt, cydA, cydB, YbgE
Mixed, incl. Amino acid transport, and ArsC family: tcyC, KKA99998.1, KKA99999.1, ybeZ, ybeY, KKA98453.1, arsC, perM, artP, artI_2, artQ, artM, corC, lnt
Mixed, incl. Ligand-gated channel activity, and Amino acid ABC transporter, permease protein, 3-TM domain: tcyC, KKA99998.1, KKA99999.1, artP, artI_2, artQ, artM
Transcription, DNA-templated, and RNA polymerase binding: rpoH, rpoC, rpoB, nusG, rpoD, KKA99796.1, rpoZ, greA, dksA, rho, rpoA
Oxidative phosphorylation, and Type 1 protein exporter: CydD, msbA_2, cydA, cydB, YbgE
Mixed, incl. Sodium:solute symporter family, and Cyclophilin-like domain superfamily: KKB00504.1, KKA99587.1, PutP, putA_2, mleN_2, KKA99211.1, pxpA, KKA99213.1, kipI, KKA99426.1, KKA99215.1, KKA99216.1, cstA
Mixed, incl. Cyclophilin-like domain superfamily, and tRNA 3-end processing: KKA99211.1, pxpA, KKA99213.1, kipI, KKA99426.1, KKA99215.1, KKA99216.1
Sodium:solute symporter family, and Glutamate metabolic process: KKB00504.1, PutP, putA_2, mleN_2, cstA
RNA polymerase: rpoC, rpoB, rpoD, rpoZ, rpoA
Mixed, incl. Thiamine metabolic process, and Amino acid transmembrane transporter activity: trmL, BrnQ, glpT, KKB00157.1, KKA99828.1, ddc, dat, potE, SpeF, yheO, yhaO, KKA98803.1, ygiW, tenA, KKA99031.1, tyrP, nusB, thiL, rhtC, rsgA, nhaA, KKA99430.1, ssuC, KKA99253.1, thiM, ThiD, thiE, KKA99261.1, nhaB, KKA98317.1, yggG, KKA98340.1
